A KEGG organism pathway
Organism: Paramuribaculum intestinale (Prokaryotes > Bacteria > Bacteroidota > Paramuribaculum)
Projected from a reference pathway through KEGG orthologs, so not all of it need apply to this organism.
Only part of this genome's gene assignments is listed here.

## Reactions
* Penicillin => Penicilloic acid. Penicillin + H2O <=> Penicilloic acid (R06363, EC 3.5.2.6). Catalysed by beta-lactamase class A: bla (NF347_00745), bla (NF347_02280).

This pathway is Penicillin and cephalosporin biosynthesis - Paramuribaculum intestinale.
KEGG pathway pii00311
Class: Metabolism > Biosynthesis of other secondary metabolites

Penicillins (Penams) and cephalosporins (cephems) are beta-lactam antibiotics containing 6-aminopenicillanate (6-APA) and 7-aminocephalosporanate (7-ACA) nuclei, respectively. 6-APA and 7-ACA are key intermediates for a variety of semisynthetic penicillin and cephalosporin derivatives. Penicillins are produced only by fungi, while cephalosporins (including cephamycins) are produced by fungi and bacteria. Both antibiotics are synthesized from L-2-aminoadipate, L-cysteine and L-valine through a common pathway. It starts with the condensation of these three amino acids by the non-ribosomal peptide synthetase to form the tripeptide delta-(L-2-aminoadipyl)-L-cysteinyl-D-valine (ACV). The linear ACV tripeptide is then converted to bicyclic isopenicillin N by isopenicillin N synthase, in which the beta-lactam ring is formed. Isopenicillin N is the branch point of penicillin and cephalosporin pathways.
